One carbon pool by folate - Tenacibaculum ovolyticum
KEGG pathway tov00670
Organism: Tenacibaculum ovolyticum (Prokaryotes > Bacteria > Bacteroidota > Tenacibaculum)
Genes are placed on KEGG's reference pathway by orthology. The organism may not use every step.
Class: Metabolism > Metabolism of cofactors and vitamins

C1-unit interconversion, prokaryotes (module M00140, complete in this genome):
(1) Tetrahydrofolate <=> 5,10-Methylenetetrahydrofolate. 5,10-Methylenetetrahydrofolate + Glycine + H2O <=> Tetrahydrofolate + L-Serine (R00945, EC 2.1.2.1). Catalysed by glycine hydroxymethyltransferase: PG911_09035.
(2) 5,10-Methylenetetrahydrofolate <=> 5,10-Methenyltetrahydrofolate. 5,10-Methylenetetrahydrofolate + NADP+ <=> 5,10-Methenyltetrahydrofolate + NADPH (R01220, EC 1.5.1.5). Catalysed by methylenetetrahydrofolate dehydrogenase (NADP+) / methenyltetrahydrofolate cyclohydrolase: folD (PG911_08510).
(3) 5,10-Methenyltetrahydrofolate <=> 10-Formyltetrahydrofolate. 5,10-Methenyltetrahydrofolate + H2O <=> 10-Formyltetrahydrofolate + H+ (R01655, EC 3.5.4.9). Catalysed by methylenetetrahydrofolate dehydrogenase (NADP+) / methenyltetrahydrofolate cyclohydrolase: folD.
(4) 10-Formyltetrahydrofolate <=> Tetrahydrofolate. Tetrahydrofolate + Formate + ATP <=> ADP + Orthophosphate + 10-Formyltetrahydrofolate (R00943, EC 6.3.4.3). Catalysed by formate--tetrahydrofolate ligase: PG911_16430.

Further reactions:
  5-Methyltetrahydrofolate <=> Tetrahydrofolate. 5-Methyltetrahydrofolate + L-Homocysteine <=> Tetrahydrofolate + L-Methionine (R00946, EC 2.1.1.13). Catalysed by 5-methyltetrahydrofolate--homocysteine methyltransferase: metH (PG911_06255), PG911_06250.
  Tetrahydrofolate <=> 5,10-Methylenetetrahydrofolate. [Protein]-S8-aminomethyldihydrolipoyllysine + Tetrahydrofolate <=> Dihydrolipoylprotein + 5,10-Methylenetetrahydrofolate + Ammonia (R04125, EC 2.1.2.10). Catalysed by glycine cleavage system T protein (aminomethyltransferase): gcvT (PG911_08045).
  5,10-Methylenetetrahydrofolate <=> Dihydrofolate. dUMP + 5,10-Methylenetetrahydrofolate <=> Dihydrofolate + dTMP (R02101, EC 2.1.1.45). Catalysed by thymidylate synthase: PG911_16955.
  Dihydrofolate <=> Tetrahydrofolate. Tetrahydrofolate + NAD+ <=> Dihydrofolate + NADH + H+ (R00936, EC 1.5.1.3). Catalysed by dihydrofolate reductase: PG911_16945.
  Dihydrofolate <=> Tetrahydrofolate. Tetrahydrofolate + NADP+ <=> Dihydrofolate + NADPH + H+ (R00939, EC 1.5.1.3). Catalysed by dihydrofolate reductase: PG911_16945.
  5,10-Methylenetetrahydrofolate => 5-Methyltetrahydrofolate. 5-Methyltetrahydrofolate + NAD+ <=> 5,10-Methylenetetrahydrofolate + NADH + H+ (R07168, EC 1.5.1.54). Catalysed by methylenetetrahydrofolate reductase (NADH): metF (PG911_06265).
  5,10-Methenyltetrahydrofolate => Folinic acid. Folinic acid <=> 5,10-Methenyltetrahydrofolate + H2O (R02300, EC 2.1.2.10). Catalysed by glycine cleavage system T protein (aminomethyltransferase): gcvT.
  5,10-Methenyltetrahydrofolate => Tetrahydrofolate. 5'-Phosphoribosylglycinamide + 5,10-Methenyltetrahydrofolate + H2O <=> 5'-Phosphoribosyl-N-formylglycinamide + Tetrahydrofolate (R04326, EC 2.1.2.2). Catalysed by phosphoribosylglycinamide formyltransferase 1: PG911_17695.
  10-Formyltetrahydrofolate => Tetrahydrofolate. L-Methionyl-tRNA + 10-Formyltetrahydrofolate <=> Tetrahydrofolate + N-Formylmethionyl-tRNA (R03940, EC 2.1.2.9). Catalysed by methionyl-tRNA formyltransferase: fmt (PG911_12580).
  10-Formyltetrahydrofolate <=> Tetrahydrofolate. 10-Formyltetrahydrofolate + 5'-Phosphoribosylglycinamide <=> Tetrahydrofolate + 5'-Phosphoribosyl-N-formylglycinamide (R04325, EC 2.1.2.2). Catalysed by phosphoribosylglycinamide formyltransferase 1: PG911_17695.
  10-Formyltetrahydrofolate <=> Tetrahydrofolate. 10-Formyltetrahydrofolate + 1-(5'-Phosphoribosyl)-5-amino-4-imidazolecarboxamide <=> Tetrahydrofolate + 1-(5'-Phosphoribosyl)-5-formamido-4-imidazolecarboxamide (R04560, EC 2.1.2.3). Catalysed by phosphoribosylaminoimidazolecarboxamide formyltransferase / IMP cyclohydrolase: purH (PG911_03180).
  Folate => Tetrahydrofolate. Tetrahydrofolate + 2 NAD+ <=> Folate + 2 NADH + 2 H+ (R00937, EC 1.5.1.3). Catalysed by dihydrofolate reductase: PG911_16945.
  Folate => Tetrahydrofolate. Tetrahydrofolate + 2 NADP+ <=> Folate + 2 NADPH + 2 H+ (R00940, EC 1.5.1.3). Catalysed by dihydrofolate reductase: PG911_16945.
  Folate <=> Dihydrofolate. Dihydrofolate + NAD+ <=> Folate + NADH + H+ (R02235, EC 1.5.1.3). Catalysed by dihydrofolate reductase: PG911_16945.
  Folate <=> Dihydrofolate. Dihydrofolate + NADP+ <=> Folate + NADPH + H+ (R02236, EC 1.5.1.3). Catalysed by dihydrofolate reductase: PG911_16945.

Modules complete in this genome:
  Methionine degradation (M00035)
  C1-unit interconversion, prokaryotes (M00140)
  Glycine cleavage system (M00621)
